Organism: Ostreococcus lucimarinus
Source: MapMan bin assignment (Mercator4 X4, Ensembl Plants 39)

Genes assigned to this bin (1):
- OSTLU_12545 (hypothetical protein)

MapMan bin: Protein degradation > peptide tagging > Ubiquitin (UBQ)-anchor addition (ubiquitylation) > UBQ maturation > UCH ubiquitin carboxyl-terminal hydrolase
Identifier: 19.4.1.2.1
Parent bin: Protein degradation > peptide tagging > Ubiquitin (UBQ)-anchor addition (ubiquitylation) > UBQ maturation
